# MT3
Organism: Homo sapiens
Evidence: text mining, prediction, high-throughput screens or automatic expansion of pathway diagrams; not curated as such by hand
Identifier: P25713
Protein name: Metallothionein-3

Text-mined or predicted regulation:
1. MTF1 (Metal regulatory transcription factor 1) induces transcription of MT3 [ExTRI; PMID 21303554]
2. Transcription factors without a cited paper, each regulates transcription of MT3: E2F4, MYC [RegNetwork, TRED, DoRothEA confidence D]; EGR1, TFAP2C [PAZAR, DoRothEA confidence D]

Intercellular roles and location: ecm, extracellular, intracellular